A KEGG organism pathway
Organism: Skermanella mucosa (Prokaryotes > Bacteria > Alphaproteobacteria > Skermanella)
Derived from the reference map by orthology, which does not show that the pathway is active here.

## Reaction sequence 1
(1) L-Glutamate => L-Glutamyl-tRNA(Glu). tRNA(Glu) + L-Glutamate + ATP <=> L-Glutamyl-tRNA(Glu) + Diphosphate + AMP (R05578, EC 6.1.1.17). Catalysed by glutamyl-tRNA synthetase: gltX (JL100_012950), gltX (JL100_014435).
(2) L-Glutamyl-tRNA(Glu) => (S)-4-Amino-5-oxopentanoate. L-Glutamyl-tRNA(Glu) + NADPH + H+ <=> (S)-4-Amino-5-oxopentanoate + tRNA(Glu) + NADP+ (R04109, EC 1.2.1.70). Catalysed by glutamyl-tRNA reductase: hemA (JL100_021850).
(3) (S)-4-Amino-5-oxopentanoate => 5-Aminolevulinate. 5-Aminolevulinate <=> (S)-4-Amino-5-oxopentanoate (R02272, EC 5.4.3.8). Catalysed by glutamate-1-semialdehyde 2,1-aminomutase: JL100_036075.
(4) 5-Aminolevulinate => Porphobilinogen. 2 5-Aminolevulinate <=> Porphobilinogen + 2 H2O (R00036, EC 4.2.1.24). Catalysed by porphobilinogen synthase: hemB (JL100_025700).
(5) Porphobilinogen => Hydroxymethylbilane. 4 Porphobilinogen + H2O <=> Hydroxymethylbilane + 4 Ammonia (R00084, EC 2.5.1.61). Catalysed by hydroxymethylbilane synthase: hemC (JL100_029380).
(6) Hydroxymethylbilane => Uroporphyrinogen III. Hydroxymethylbilane <=> Uroporphyrinogen III + H2O (R03165, EC 4.2.1.75). Catalysed by uroporphyrinogen-III synthase: JL100_029385.
(7) Uroporphyrinogen III => Coproporphyrinogen III. Uroporphyrinogen III <=> Coproporphyrinogen III + 4 CO2 (R03197, EC 4.1.1.37). Catalysed by uroporphyrinogen decarboxylase: hemE (JL100_028880).
(8) Coproporphyrinogen III => Protoporphyrinogen IX. Coproporphyrinogen III + Oxygen <=> Protoporphyrinogen IX + 2 CO2 + 2 H2O (R03220, EC 1.3.3.3). Catalysed by coproporphyrinogen III oxidase: hemF (JL100_004395). Alternatively: Coproporphyrinogen III + 2 S-Adenosyl-L-methionine <=> Protoporphyrinogen IX + 2 CO2 + 2 L-Methionine + 2 5'-Deoxyadenosine (R06895, EC 1.3.98.3). Catalysed by oxygen-independent coproporphyrinogen III oxidase: hemN (JL100_016025).
(9) Protoporphyrinogen IX => Protoporphyrin. Protoporphyrinogen IX + 3 Acceptor <=> Protoporphyrin + 3 Reduced acceptor (R12605, EC 1.3.99.-). Catalysed by protoporphyrinogen IX oxidase: JL100_009090, hemJ (JL100_028870).
(10) Protoporphyrin => Heme. Protoporphyrin + Fe2+ <=> Heme + 2 H+ (R00310, EC 4.98.1.1). Catalysed by protoporphyrin/coproporphyrin ferrochelatase: hemH (JL100_028875).

## Reaction sequence 2
(1) Cob(II)yrinate a,c diamide => Adenosyl cobyrinate a,c diamide. 2 ATP + 2 Cob(II)yrinate a,c diamide + [Reduced NADPH---hemoprotein reductase] <=> 2 Triphosphate + 2 Adenosyl cobyrinate a,c diamide + [Oxidized NADPH---hemoprotein reductase] (R12184, EC 2.5.1.17). Catalysed by cob(I)alamin adenosyltransferase: JL100_016590; cob(I)alamin adenosyltransferase: cobO (JL100_011030).
(2) Adenosyl cobyrinate a,c diamide => Adenosyl cobyrinate hexaamide. Adenosyl cobyrinate a,c diamide + 4 L-Glutamine + 4 ATP + 4 H2O <=> Adenosyl cobyrinate hexaamide + 4 L-Glutamate + 4 Orthophosphate + 4 ADP (R05225, EC 6.3.5.10). Catalysed by adenosylcobyric acid synthase: JL100_011035.
(3) Adenosyl cobyrinate hexaamide => Adenosyl cobinamide. ATP + Adenosyl cobyrinate hexaamide + (R)-1-Aminopropan-2-ol <=> ADP + Orthophosphate + Adenosyl cobinamide (R07302, EC 6.3.1.10). Catalysed by cobalamin biosynthesis protein CobC: cobD (JL100_011100); adenosylcobinamide-phosphate synthase: JL100_002950, cbiB (JL100_011040).
(4) Adenosyl cobinamide => Adenosyl cobinamide phosphate. Adenosyl cobinamide + ATP <=> Adenosyl cobinamide phosphate + ADP (R05221, EC 2.7.1.156). Catalysed by adenosylcobinamide kinase / adenosylcobinamide-phosphate guanylyltransferase: cobU (JL100_011015). Alternatively: Adenosyl cobinamide + GTP <=> Adenosyl cobinamide phosphate + GDP (R06558, EC 2.7.1.156). Catalysed by adenosylcobinamide kinase / adenosylcobinamide-phosphate guanylyltransferase: cobU.
Alternative to steps 3-4: Adenosyl cobyrinate hexaamide => Adenosyl cobinamide phosphate. Adenosyl cobyrinate hexaamide + D-1-Aminopropan-2-ol O-phosphate + ATP <=> Adenosyl cobinamide phosphate + ADP + Orthophosphate (R06529, EC 6.3.1.10). Catalysed by cobalamin biosynthesis protein CobC: cobD; adenosylcobinamide-phosphate synthase: JL100_002950, cbiB.
(5) Adenosyl cobinamide phosphate => Adenosine-GDP-cobinamide. Adenosyl cobinamide phosphate + GTP <=> Adenosine-GDP-cobinamide + Diphosphate (R05222, EC 2.7.7.62). Catalysed by adenosylcobinamide kinase / adenosylcobinamide-phosphate guanylyltransferase: cobU.
(6) New starting compound: Dimethylbenzimidazole => N1-(5-Phospho-alpha-D-ribosyl)-5,6-dimethylbenzimidazole. Nicotinate D-ribonucleotide + Dimethylbenzimidazole <=> Nicotinate + N1-(5-Phospho-alpha-D-ribosyl)-5,6-dimethylbenzimidazole + H+ (R04148, EC 2.4.2.21). Catalysed by nicotinate-nucleotide--dimethylbenzimidazole phosphoribosyltransferase: cobT (JL100_002965).
(7) N1-(5-Phospho-alpha-D-ribosyl)-5,6-dimethylbenzimidazole => alpha-Ribazole. N1-(5-Phospho-alpha-D-ribosyl)-5,6-dimethylbenzimidazole + H2O <=> alpha-Ribazole + Orthophosphate (R04594, EC 3.1.3.73). Catalysed by alpha-ribazole phosphatase: JL100_002955.
(8) Adenosine-GDP-cobinamide + alpha-Ribazole => Cobamide coenzyme. Cobamide coenzyme + GMP <=> Adenosine-GDP-cobinamide + alpha-Ribazole (R05223, EC 2.7.8.26). Catalysed by adenosylcobinamide-GDP ribazoletransferase: cobS (JL100_002960).

## Reaction sequence 3
(1) L-Glutamyl-tRNA(Glu) => (S)-4-Amino-5-oxopentanoate. Reaction R04109 (hemA), as in step 2 of reaction sequence 1.
(2) (S)-4-Amino-5-oxopentanoate => 5-Aminolevulinate. Reaction R02272 (JL100_036075), as in step 3 of reaction sequence 1.
(3) 5-Aminolevulinate => Porphobilinogen. Reaction R00036 (hemB), as in step 4 of reaction sequence 1.
(4) Porphobilinogen => Hydroxymethylbilane. Reaction R00084 (hemC), as in step 5 of reaction sequence 1.
(5) Hydroxymethylbilane => Uroporphyrinogen III. Reaction R03165 (JL100_029385), as in step 6 of reaction sequence 1.
(6) Uroporphyrinogen III => Precorrin 2. 2 S-Adenosyl-L-methionine + Uroporphyrinogen III <=> 2 S-Adenosyl-L-homocysteine + Precorrin 2 (R03194, EC 2.1.1.107). Catalysed by uroporphyrin-III C-methyltransferase / precorrin-2 dehydrogenase / sirohydrochlorin ferrochelatase: cysG (JL100_019925); uroporphyrin-III C-methyltransferase: cobA (JL100_011050), cobA (JL100_027765).
(7) Precorrin 2 => Sirohydrochlorin. Precorrin 2 + NAD+ <=> Sirohydrochlorin + NADH + H+ (R03947, EC 1.3.1.76). Catalysed by uroporphyrin-III C-methyltransferase / precorrin-2 dehydrogenase / sirohydrochlorin ferrochelatase: cysG; precorrin-2 dehydrogenase: JL100_026990.
(8) Sirohydrochlorin => Siroheme. Siroheme + 2 H+ <=> Fe2+ + Sirohydrochlorin (R02864, EC 4.99.1.4). Catalysed by uroporphyrin-III C-methyltransferase / precorrin-2 dehydrogenase / sirohydrochlorin ferrochelatase: cysG.

## Reaction sequence 4 (genes listed for only part of it)
(1) Uroporphyrinogen III => Precorrin 2. Reaction R03194 (cysG, cobA), as in step 6 of reaction sequence 3.
(2) Precorrin 2 => Sirohydrochlorin. Reaction R03947 (cysG, JL100_026990), as in step 7 of reaction sequence 3.
(3) Sirohydrochlorin => Cobalt-sirohydrochlorin. Sirohydrochlorin + Cobalt ion <=> Cobalt-sirohydrochlorin + 2 H+ (R05807, EC 4.99.1.3). Catalysed by sirohydrochlorin cobaltochelatase: JL100_011095, JL100_027770.
(4) Cobalt-sirohydrochlorin => Cobalt-factor III. Cobalt-sirohydrochlorin + S-Adenosyl-L-methionine <=> Cobalt-factor III + S-Adenosyl-L-homocysteine (R05808, EC 2.1.1.151). Catalysed by precorrin-2/cobalt-factor-2 C20-methyltransferase: JL100_011080.
(5) Cobalt-factor III => Cobalt-precorrin 4. Reaction R11580. No gene is listed for this step.
(6) Cobalt-precorrin 4 => Cobalt-precorrin 5A. Cobalt-precorrin 4 + S-Adenosyl-L-methionine <=> Cobalt-precorrin 5A + S-Adenosyl-L-homocysteine (R05810, EC 2.1.1.271). Catalysed by precorrin-4/cobalt-precorrin-4 C11-methyltransferase: cobM (JL100_011065).
(7) Cobalt-precorrin 5A => Cobalt-precorrin 5B. Reaction R07772. No gene is listed for this step.
(8) Cobalt-precorrin 5B => Cobalt-precorrin 6. Reaction R07773. No gene is listed for this step.
(9) Cobalt-precorrin 6 => Cobalt-dihydro-precorrin 6. Cobalt-precorrin 6 + NADH + H+ <=> Cobalt-dihydro-precorrin 6 + NAD+ (R05812, EC 1.3.1.106). Catalysed by precorrin-6A/cobalt-precorrin-6A reductase: JL100_011060.
(10) Cobalt-dihydro-precorrin 6 => Cobalt-precorrin 7. Cobalt-dihydro-precorrin 6 + S-Adenosyl-L-methionine <=> Cobalt-precorrin 7 + S-Adenosyl-L-homocysteine + CO2 (R07774, EC 2.1.1.196). Catalysed by precorrin-6B C5,15-methyltransferase / cobalt-precorrin-6B C5,C15-methyltransferase: cbiE (JL100_011085).
(11) Cobalt-precorrin 7 => Cobalt-precorrin 8. Cobalt-precorrin 7 + S-Adenosyl-L-methionine <=> Cobalt-precorrin 8 + S-Adenosyl-L-homocysteine (R07775, EC 2.1.1.289). Catalysed by precorrin-6B C5,15-methyltransferase / cobalt-precorrin-6B C5,C15-methyltransferase: cbiE.
(12) Cobalt-precorrin 8 <=> Cobyrinate (R05814, EC 5.4.99.60). Catalysed by precorrin-8X/cobalt-precorrin-8 methylmutase: JL100_011090.
(13) Cobyrinate => Cob(II)yrinate a,c diamide. Cobyrinate + 2 L-Glutamine + 2 ATP + 2 H2O <=> Cob(II)yrinate a,c diamide + 2 L-Glutamate + 2 ADP + 2 Orthophosphate (R05815, EC 6.3.5.11). Catalysed by cobyrinic acid a,c-diamide synthase: JL100_011045.

## Reaction sequence 5 (genes listed for only part of it)
(1) Uroporphyrinogen III => Precorrin 2. Reaction R03194 (cysG, cobA), as in step 6 of reaction sequence 3.
(2) Precorrin 2 => Precorrin 3A. S-Adenosyl-L-methionine + Precorrin 2 <=> S-Adenosyl-L-homocysteine + Precorrin 3A + H+ (R03948, EC 2.1.1.130). Catalysed by precorrin-2/cobalt-factor-2 C20-methyltransferase: JL100_011080.
(3) Precorrin 3A => Precorrin 3B. Reaction R05217. No gene is listed for this step.
(4) Precorrin 3B => Precorrin 4. Reaction R05180. No gene is listed for this step.
(5) Precorrin 4 => Precorrin 5. S-Adenosyl-L-methionine + Precorrin 4 <=> S-Adenosyl-L-homocysteine + Precorrin 5 (R05181, EC 2.1.1.133). Catalysed by precorrin-4/cobalt-precorrin-4 C11-methyltransferase: cobM.
(6) Precorrin 5 => Precorrin 6X. Reaction R05219. No gene is listed for this step.
(7) Precorrin 6X => Precorrin 6Y. Precorrin 6Y + NADP+ <=> Precorrin 6X + NADPH + H+ (R05150, EC 1.3.1.54). Catalysed by precorrin-6A/cobalt-precorrin-6A reductase: JL100_011060.
(8) Precorrin 6Y => Precorrin 8X. 2 S-Adenosyl-L-methionine + Precorrin 6Y <=> 2 S-Adenosyl-L-homocysteine + Precorrin 8X + CO2 (R05149, EC 2.1.1.132). Catalysed by precorrin-6B C5,15-methyltransferase / cobalt-precorrin-6B C5,C15-methyltransferase: cbiE.
(9) Precorrin 8X <=> Hydrogenobyrinate (R05177, EC 5.4.99.61). Catalysed by precorrin-8X/cobalt-precorrin-8 methylmutase: JL100_011090.
(10) Hydrogenobyrinate => Hydrogenobyrinate a,c diamide. Hydrogenobyrinate + 2 L-Glutamine + 2 ATP + 2 H2O <=> Hydrogenobyrinate a,c diamide + 2 Orthophosphate + 2 L-Glutamate + 2 ADP (R05224, EC 6.3.5.9). Catalysed by cobyrinic acid a,c-diamide synthase: JL100_011045.
(11) Hydrogenobyrinate a,c diamide => Cob(II)yrinate a,c diamide. Hydrogenobyrinate a,c diamide + Cobalt ion + ATP + H2O <=> Cob(II)yrinate a,c diamide + Orthophosphate + ADP + H+ (R05227, EC 6.6.1.2). Catalysed by cobaltochelatase CobN: cobN (JL100_011025); cobaltochelatase CobS: cobS (JL100_025125); cobaltochelatase CobT: cobT (JL100_025130).

## Further reactions
Coproporphyrin III => Fe-coproporphyrin III. Fe-coproporphyrin III + 2 H+ <=> Coproporphyrin III + Fe2+ (R11329, EC 4.99.1.9). Catalysed by protoporphyrin/coproporphyrin ferrochelatase: hemH.
Glycine => 5-Aminolevulinate. Succinyl-CoA + Glycine <=> 5-Aminolevulinate + CoA + CO2 (R00830, EC 2.3.1.37). Catalysed by 5-aminolevulinate synthase: hemA (JL100_008980), hemA (JL100_019945).
Siroheme => 12,18-Didecarboxysiroheme. Siroheme <=> 12,18-Didecarboxysiroheme + 2 CO2 (R12000, EC 4.1.1.111). Catalysed by siroheme decarboxylase: JL100_027805, JL100_027810, JL100_027815.
Cob(I)yrinate a,c diamide => Adenosyl cobyrinate a,c diamide. Cob(I)yrinate a,c diamide + ATP <=> Adenosyl cobyrinate a,c diamide + Triphosphate (R05220, EC 2.5.1.17). Catalysed by cob(I)alamin adenosyltransferase: JL100_016590; cob(I)alamin adenosyltransferase: cobO.
Uroporphyrinogen I => Coproporphyrinogen I. Uroporphyrinogen I <=> Coproporphyrinogen I + 4 CO2 (R04972, EC 4.1.1.37). Catalysed by uroporphyrinogen decarboxylase: hemE.
Protoporphyrin => Magnesium protoporphyrin. ATP + Protoporphyrin + Magnesium cation + H2O <=> ADP + Orthophosphate + Magnesium protoporphyrin + 2 H+ (R03877, EC 6.6.1.1). Catalysed by magnesium chelatase subunit H: JL100_009030; magnesium chelatase subunit D: JL100_008840; magnesium chelatase subunit I: bchI (JL100_008835).
Magnesium protoporphyrin => Magnesium protoporphyrin monomethyl ester. S-Adenosyl-L-methionine + Magnesium protoporphyrin <=> S-Adenosyl-L-homocysteine + Magnesium protoporphyrin monomethyl ester (R04237, EC 2.1.1.11). Catalysed by magnesium-protoporphyrin O-methyltransferase: bchM (JL100_009020).
Magnesium protoporphyrin monomethyl ester => 13(1)-Hydroxy-magnesium-protoporphyrin IX 13-monomethyl ester. Magnesium protoporphyrin monomethyl ester + NADPH + H+ + Oxygen <=> 13(1)-Hydroxy-magnesium-protoporphyrin IX 13-monomethyl ester + NADP+ + H2O (R06265, EC 1.14.13.81). Catalysed by magnesium-protoporphyrin IX monomethyl ester (oxidative) cyclase: acsF (JL100_008990).
13(1)-Hydroxy-magnesium-protoporphyrin IX 13-monomethyl ester => 13(1)-Oxo-magnesium-protoporphyrin IX 13-monomethyl ester. 13(1)-Hydroxy-magnesium-protoporphyrin IX 13-monomethyl ester + NADPH + H+ + Oxygen <=> 13(1)-Oxo-magnesium-protoporphyrin IX 13-monomethyl ester + NADP+ + 2 H2O (R06266, EC 1.14.13.81). Catalysed by magnesium-protoporphyrin IX monomethyl ester (oxidative) cyclase: acsF.
13(1)-Oxo-magnesium-protoporphyrin IX 13-monomethyl ester => Divinylprotochlorophyllide. 13(1)-Oxo-magnesium-protoporphyrin IX 13-monomethyl ester + NADPH + H+ + Oxygen <=> Divinylprotochlorophyllide + NADP+ + 2 H2O (R06267, EC 1.14.13.81). Catalysed by magnesium-protoporphyrin IX monomethyl ester (oxidative) cyclase: acsF.
Divinylprotochlorophyllide => Protochlorophyllide. Divinylprotochlorophyllide + 2 H+ <=> Protochlorophyllide (R06271). Catalysed by divinyl protochlorophyllide a 8-vinyl-reductase: bchJ (JL100_031490).
Chlorophyllide => Chlorophyll a. Chlorophyllide + Phytyl diphosphate <=> Chlorophyll a + Diphosphate (R06284, EC 2.5.1.62). Catalysed by chlorophyll/bacteriochlorophyll a synthase: chlG (JL100_008825).
Chlorophyllide => 3-Vinylbacteriochlorophyllide a. Chlorophyllide + 2 Reduced ferredoxin + ATP + H2O + 2 H+ <=> 3-Vinylbacteriochlorophyllide a + 2 Oxidized ferredoxin + ADP + Orthophosphate (R09053, EC 1.3.7.15). Catalysed by 3,8-divinyl chlorophyllide a/chlorophyllide a reductase subunit X: JL100_008920; 3,8-divinyl chlorophyllide a/chlorophyllide a reductase subunit Y: bchY (JL100_008925); 3,8-divinyl chlorophyllide a/chlorophyllide a reductase subunit Z: bchZ (JL100_008930).
3-Vinylbacteriochlorophyllide a => 3-Hydroxyethylbacteriochlorophyllide a. 3-Vinylbacteriochlorophyllide a + H2O <=> 3-Hydroxyethylbacteriochlorophyllide a (R09054, EC 4.2.1.165). Catalysed by 3-vinyl bacteriochlorophyllide hydratase: bchF (JL100_009045).
3-Hydroxyethylbacteriochlorophyllide a => Bacteriochlorophyllide a. 3-Hydroxyethylbacteriochlorophyllide a + NAD+ <=> Bacteriochlorophyllide a + NADH + H+ (R09055, EC 1.1.1.396). Catalysed by bacteriochlorophyllide a dehydrogenase: bchC (JL100_008915).
Bacteriochlorophyllide b => Geranylgeranyl bacteriochlorophyllide b. Bacteriochlorophyllide b + Geranylgeranyl diphosphate <=> Geranylgeranyl bacteriochlorophyllide b + Diphosphate (R11517, EC 2.5.1.133). Catalysed by chlorophyll/bacteriochlorophyll a synthase: chlG.
Geranylgeranyl bacteriochlorophyllide b => Bacteriochlorophyll b. Geranylgeranyl bacteriochlorophyllide b + 3 NADPH + 3 H+ <=> Bacteriochlorophyll b + 3 NADP+ (R11518, EC 1.3.1.111). Catalysed by geranylgeranyl diphosphate/geranylgeranyl-bacteriochlorophyllide a reductase: JL100_008830.
Bacteriochlorophyllide a => Geranylgeranyl bacteriochlorophyllide a. Geranylgeranyl diphosphate + Bacteriochlorophyllide a <=> Geranylgeranyl bacteriochlorophyllide a + Diphosphate (R11514, EC 2.5.1.133). Catalysed by chlorophyll/bacteriochlorophyll a synthase: chlG.
Geranylgeranyl bacteriochlorophyllide a => Bacteriochlorophyll a. Bacteriochlorophyll a + 3 NADP+ <=> Geranylgeranyl bacteriochlorophyllide a + 3 NADPH + 3 H+ (R11226, EC 1.3.1.111). Catalysed by geranylgeranyl diphosphate/geranylgeranyl-bacteriochlorophyllide a reductase: JL100_008830.
Chlorophyllide => 3-Hydroxyethylchlorophyllide a. Chlorophyllide + H2O <=> 3-Hydroxyethylchlorophyllide a (R09059, EC 4.2.1.165). Catalysed by 3-vinyl bacteriochlorophyllide hydratase: bchF.
3-Hydroxyethylchlorophyllide a => 3-Hydroxyethylbacteriochlorophyllide a. 3-Hydroxyethylchlorophyllide a + 2 Reduced ferredoxin + ATP + H2O + 2 H+ <=> 3-Hydroxyethylbacteriochlorophyllide a + 2 Oxidized ferredoxin + ADP + Orthophosphate (R09060, EC 1.3.7.15). Catalysed by 3,8-divinyl chlorophyllide a/chlorophyllide a reductase subunit X: JL100_008920; 3,8-divinyl chlorophyllide a/chlorophyllide a reductase subunit Y: bchY; 3,8-divinyl chlorophyllide a/chlorophyllide a reductase subunit Z: bchZ.
Chlorophyllide b => Chlorophyll b. Chlorophyllide b + Phytyl diphosphate <=> Chlorophyll b + Diphosphate (R09067, EC 2.5.1.62). Catalysed by chlorophyll/bacteriochlorophyll a synthase: chlG.
Protochlorophyllide => Chlorophyllide. Chlorophyllide + Oxidized ferredoxin + 2 ADP + 2 Orthophosphate <=> Protochlorophyllide + Reduced ferredoxin + 2 ATP + 2 H2O (R06282, EC 1.3.7.7). Catalysed by light-independent protochlorophyllide reductase subunit L: bchL (JL100_009025); light-independent protochlorophyllide reductase subunit N: JL100_009040; light-independent protochlorophyllide reductase subunit B: JL100_009035.
13(1)-Oxo-magnesium-protoporphyrin IX 13-monomethyl ester => Divinylprotochlorophyllide. 13(1)-Oxo-magnesium-protoporphyrin IX 13-monomethyl ester + S-Adenosyl-L-methionine <=> Divinylprotochlorophyllide + 5'-Deoxyadenosine + L-Methionine (R06270, EC 1.21.98.3). Catalysed by anaerobic magnesium-protoporphyrin IX monomethyl ester cyclase: bchE (JL100_031485).
13(1)-Hydroxy-magnesium-protoporphyrin IX 13-monomethyl ester => 13(1)-Oxo-magnesium-protoporphyrin IX 13-monomethyl ester. 13(1)-Hydroxy-magnesium-protoporphyrin IX 13-monomethyl ester + S-Adenosyl-L-methionine <=> 13(1)-Oxo-magnesium-protoporphyrin IX 13-monomethyl ester + 5'-Deoxyadenosine + L-Methionine (R06269, EC 1.21.98.3). Catalysed by anaerobic magnesium-protoporphyrin IX monomethyl ester cyclase: bchE.
Magnesium protoporphyrin monomethyl ester => 13(1)-Hydroxy-magnesium-protoporphyrin IX 13-monomethyl ester. Magnesium protoporphyrin monomethyl ester + S-Adenosyl-L-methionine + H2O <=> 13(1)-Hydroxy-magnesium-protoporphyrin IX 13-monomethyl ester + 5'-Deoxyadenosine + L-Methionine (R06268, EC 1.21.98.3). Catalysed by anaerobic magnesium-protoporphyrin IX monomethyl ester cyclase: bchE.
Fe2+ => Fe3+. Oxygen + 4 Fe2+ + 4 H+ <=> 4 Fe3+ + 2 H2O (R00078, EC 1.16.3.1). Catalysed by bacterioferritin: bfr (JL100_010905), bfr (JL100_011790).
Heme => Heme O. Heme + H2O + trans,trans-Farnesyl diphosphate <=> Heme O + Diphosphate (R07411, EC 2.5.1.141). Catalysed by heme o synthase: cyoE (JL100_002065).
Heme O => Heme A. Heme O + H2O + 2 Acceptor <=> Heme A + 2 Reduced acceptor (R07412, EC 1.17.99.9). Catalysed by heme a synthase: JL100_001860.
Heme => Biliverdin-IX-delta + Fe2+. Heme + 3 Reduced acceptor + 3 Oxygen <=> Biliverdin-IX-delta + CO + Fe2+ + 3 Acceptor + 3 H2O (R11816, EC 1.14.99.58). Catalysed by heme oxygenase (biliverdin-IX-beta and delta-forming): JL100_026335.
Heme => Biliverdin-IX-beta + Fe2+. Heme + 3 Reduced acceptor + 3 Oxygen <=> Biliverdin-IX-beta + CO + Fe2+ + 3 Acceptor + 3 H2O (R11817, EC 1.14.99.58). Catalysed by heme oxygenase (biliverdin-IX-beta and delta-forming): JL100_026335.
Dihydro-heme d1 => Heme d1. Dihydro-heme d1 + Acceptor <=> Heme d1 + Reduced acceptor (R12698). Catalysed by dihydro-heme d1 dehydrogenase: JL100_027825.
Cob(I)alamin => Cobamide coenzyme. ATP + Cob(I)alamin <=> Triphosphate + Cobamide coenzyme (R01492, EC 2.5.1.17). Catalysed by cob(I)alamin adenosyltransferase: JL100_016590; cob(I)alamin adenosyltransferase: cobO.
Cobinamide => Adenosyl cobinamide. ATP + Cobinamide <=> Triphosphate + Adenosyl cobinamide (R07268, EC 2.5.1.17). Catalysed by cob(I)alamin adenosyltransferase: JL100_016590; cob(I)alamin adenosyltransferase: cobO.

This pathway is Porphyrin metabolism - Skermanella mucosa.
KEGG pathway smuc00860
Class: Metabolism > Metabolism of cofactors and vitamins

## Modules complete in this genome
Heme biosynthesis, plants and bacteria, glutamate => heme (M00121)
Cobalamin biosynthesis, cobyrinate a,c-diamide => cobalamin (M00122)
Siroheme biosynthesis, glutamyl-tRNA => siroheme (M00846)
